Dimethylallyl diphosphate biosynthesis in Desulfobacula phenolica

Class: Isoprenoid biosynthesis. Proteins placed by automatic annotation (unreviewed entries).

Sub-pathway: dimethylallyl diphosphate from (2E)-4-hydroxy-3-methylbutenyl diphosphate
Step 1 of 1: 4-hydroxy-3-methylbut-2-enyl diphosphate reductase (EC 1.17.7.4). Genes: ispH (SAMN04487931_102160, A0A1H2DTD8)
  dimethylallyl diphosphate + 2 oxidized [2Fe-2S]-[ferredoxin] + H2O = (2E)-4-hydroxy-3-methylbut-2-enyl diphosphate + 2 reduced [2Fe-2S]-[ferredoxin] + 2 H(+) [RHEA:24825]
  isopentenyl diphosphate + 2 oxidized [2Fe-2S]-[ferredoxin] + H2O = (2E)-4-hydroxy-3-methylbut-2-enyl diphosphate + 2 reduced [2Fe-2S]-[ferredoxin] + 2 H(+) [RHEA:24488]

Not placed at a step:
Other members. Genes: SAMN04487931_1306 (A0A1H2KBW5)
